Path2Models BMID000000142025: Reactions with no subsystem (part 3 of 8)
Organism: Collimonas fungivorans (strain Ter331)
966 reactions and 832 genes.

- glutathione + RX <-> HX + a glutathione-toxin conjugate in the intracellular. MNXR20437_i (EC 2.5.1.18), encoded by MetaCyc_GJNH_16_MONOMER or MetaCyc_GJNH_140_MONOMER or MetaCyc_GJNH_146_MONOMER or MetaCyc_GJNH_307_MONOMER or MetaCyc_GJNH_493_MONOMER or MetaCyc_GJNH_497_MONOMER or MetaCyc_GJNH_775_MONOMER or MetaCyc_GJNH_895_MONOMER or MetaCyc_GJNH_1424_MONOMER or MetaCyc_GJNH_1590_MONOMER or MetaCyc_GJNH_1858_MONOMER or MetaCyc_GJNH_2143_MONOMER or MetaCyc_GJNH_2366_MONOMER or MetaCyc_GJNH_2640_MONOMER or MetaCyc_GJNH_2850_MONOMER or MetaCyc_GJNH_3866_MONOMER or MetaCyc_GJNH_4064_MONOMER.
- H(+) + 2,4-dinitrophenyl-S-glutathione + Cl(-) <-> 1-chloro-2,4-dinitrobenzene + glutathione in the intracellular. MNXR61974_i (EC 2.5.1.18), encoded by MetaCyc_GJNH_16_MONOMER or MetaCyc_GJNH_140_MONOMER or MetaCyc_GJNH_146_MONOMER or MetaCyc_GJNH_307_MONOMER or MetaCyc_GJNH_493_MONOMER or MetaCyc_GJNH_497_MONOMER or MetaCyc_GJNH_775_MONOMER or MetaCyc_GJNH_895_MONOMER or MetaCyc_GJNH_1424_MONOMER or MetaCyc_GJNH_1590_MONOMER or MetaCyc_GJNH_1858_MONOMER or MetaCyc_GJNH_2143_MONOMER or MetaCyc_GJNH_2366_MONOMER or MetaCyc_GJNH_2640_MONOMER or MetaCyc_GJNH_2850_MONOMER or MetaCyc_GJNH_3866_MONOMER or MetaCyc_GJNH_4064_MONOMER.
- H(+) + 3-keto-beta-D-galactose + NADPH <-> beta-D-galactose + NADP(+) in the intracellular. MNXR27149_i (EC 1.1.1.-), no gene assigned.
- beta-D-galactose <-> alpha-D-galactose in the intracellular. MNXR8754_i (EC 5.1.3.3, 5.1.3.-), encoded by MetaCyc_GJNH_4151_MONOMER or MetaCyc_GJNH_3180_MONOMER.
- H(+) + alpha-D-galactose 1-phosphate(2-) + ADP <-> ATP + alpha-D-galactose in the intracellular. MNXR20373_i (EC 2.7.1.6), no gene assigned.
- H2O + XXLG xyloglucan oligosaccharide <-> beta-D-galactose + XXXG xyloglucan oligosaccharide in the intracellular. MNXR22116_i (EC 3.2.1.23), encoded by MetaCyc_GJNH_20_MONOMER or MetaCyc_GJNH_295_MONOMER.
- H2O + a beta-D-galactoside <-> beta-D-galactose + a non galactosylated galactose acceptor in the intracellular. MNXR61701_i (EC 3.2.1.23), encoded by MetaCyc_GJNH_20_MONOMER or MetaCyc_GJNH_295_MONOMER.
- H2O + alpha-lactose <-> beta-D-glucose + beta-D-galactose in the intracellular. MNXR61892_i (EC 3.2.1.108, 3.2.1.23), encoded by MetaCyc_GJNH_20_MONOMER or MetaCyc_GJNH_295_MONOMER.
- beta-D-glucose + alpha-D-glucose <-> alpha,alpha-trehalose + H2O in the intracellular. MNXR13851_i (EC 3.2.1.28), encoded by MetaCyc_GJNH_170_MONOMER.
- H2O + glycogen <-> beta-D-glucose + glycogen in the intracellular. MNXR19760_i (EC 3.2.1.3), encoded by MetaCyc_GJNH_1488_MONOMER.
- H2O + a debranched limit dextrin <-> beta-D-glucose in the intracellular. MNXR23576_i (EC 3.2.1.3), encoded by MetaCyc_GJNH_1488_MONOMER.
- beta-D-glucose + a debranched limit dextrin <-> a limit dextrin with short branches + H2O in the intracellular. MNXR19762_i (EC 3.2.1.33), no gene assigned.
- limit dextrin <-> a limit dextrin with short branches in the intracellular. MNXR63669_i (EC 2.4.1.25), no gene assigned.
- beta-D-glucose + L-glutamine residue <-> an ubiquinol + D-glucono-1,5-lactone in the intracellular. MNXR61961_i (EC 1.1.5.2), encoded by MetaCyc_GJNH_1740_MONOMER or MetaCyc_GJNH_4313_MONOMER.
- (S)-dihydroorotate + L-glutamine residue <-> an ubiquinol + orotate in the intracellular. MNXR63948_i (EC 1.3.5.2, 1.3.99.11), encoded by MetaCyc_GJNH_3030_MONOMER.
- 4 H(+) + 2 H2O + 2 L-glutamine residue <-> 4 H(+) + 2 an ubiquinol + dioxygen in the intracellular. MNXR63906_i (EC 1.10.3.-), encoded by MetaCyc_GJNH_2781_MONOMER or MetaCyc_GJNH_2782_MONOMER.
- 5 H(+) + 2 H2O + 2 L-glutamine residue <-> 5 H(+) + 2 an ubiquinol + dioxygen in the intracellular. MNXR62587_i (EC 1.10.3.10, 1.10.3.11), encoded by MetaCyc_GJNH_2781_MONOMER or MetaCyc_GJNH_2782_MONOMER.
- L-glutamine residue + sn-glycerol 3-phosphate(2-) <-> an ubiquinol + glycerone phosphate in the intracellular. MNXR63900_i (EC 1.1.5.3), no gene assigned.
- 2 a reduced c-type cytochrome + L-glutamine residue <-> an ubiquinol + 2 ferricytochrome c in the intracellular. MNXR61449_i (EC 1.10.2.2), encoded by MetaCyc_GJNH_661_MONOMER or MetaCyc_GJNH_662_MONOMER or MetaCyc_GJNH_663_MONOMER.
- ethanol + L-glutamine residue <-> an ubiquinol + acetaldehyde in the intracellular. MNXR62271_i (EC 1.1.5.5), encoded by MetaCyc_GJNH_1521_MONOMER or MetaCyc_GJNH_2248_MONOMER.
- 8 H(+) + 2 H2O + 2 L-glutamine residue <-> 8 H(+) + 2 an ubiquinol + dioxygen in the intracellular. MNXR63907_i (EC 1.10.3.10), encoded by MetaCyc_GJNH_2214_MONOMER or MetaCyc_GJNH_2215_MONOMER or MetaCyc_GJNH_2216_MONOMER or MetaCyc_GJNH_2217_MONOMER.
- succinate(2-) + L-glutamine residue <-> an ubiquinol + fumarate(2-) in the intracellular. MNXR64189_i (EC 1.3.5.1), encoded by MetaCyc_GJNH_1759_MONOMER.
- 5 H(+) + NADH(2-) + L-glutamine residue <-> 4 H(+) + an ubiquinol + NAD(+) in the intracellular. MNXR62045_i (EC 1.6.5.3), encoded by MetaCyc_GJNH_1600_MONOMER or MetaCyc_GJNH_1601_MONOMER or MetaCyc_GJNH_1602_MONOMER or MetaCyc_GJNH_1603_MONOMER or MetaCyc_GJNH_1604_MONOMER or MetaCyc_GJNH_1605_MONOMER or MetaCyc_GJNH_1606_MONOMER or MetaCyc_GJNH_1607_MONOMER or MetaCyc_GJNH_1608_MONOMER or MetaCyc_GJNH_1609_MONOMER or MetaCyc_GJNH_1610_MONOMER or MetaCyc_GJNH_1611_MONOMER or MetaCyc_GJNH_1612_MONOMER or MetaCyc_GJNH_1613_MONOMER.
- 2 H(+) + NADH(2-) + FAD <-> H(+) + FADH2 + NAD(+) in the intracellular. FADH2:NAD+ oxidoreductase (EC 1.5.1.37, 1.5.1.45), encoded by MetaCyc_GJNH_2837_MONOMER.
- H(+) + NADH(2-) + a trans hexadecenoyl-[acp] <-> a palmitoyl-[acp] + NAD(+) in the intracellular. MNXR23954_i (EC 1.3.1.9), encoded by MetaCyc_GJNH_1470_MONOMER.
- 1-palmitoyl-sn-glycerol 3-phosphate + a palmitoyl-[acp] <-> dipalmitoyl phosphatidate + holo-[acyl-carrier protein] in the intracellular. MNXR38007_i (EC 2.3.1.51), encoded by MetaCyc_GJNH_810_MONOMER or MetaCyc_GJNH_1900_MONOMER or MetaCyc_GJNH_3649_MONOMER.
- H2O + a stearoyl-[acp] <-> H(+) + stearate + holo-[acyl-carrier protein] in the intracellular. MNXR63775_i (EC 3.1.2.14), no gene assigned.
- a 3-oxo-cis-Δ9-hexadecenoyl-[acp] + CO(2) + holo-[acyl-carrier protein] <-> a cis-Δ7-tetradecenoyl-[acp] + a malonyl-[acp] in the intracellular. MNXR37316_i (EC 2.3.1.41), encoded by MetaCyc_GJNH_1095_MONOMER or MetaCyc_GJNH_1710_MONOMER or MetaCyc_GJNH_1913_MONOMER or MetaCyc_GJNH_1916_MONOMER or MetaCyc_GJNH_2900_MONOMER or MetaCyc_GJNH_2904_MONOMER.
- H(+) + a trans-Δ3-cis-Δ7-tetradecenoyl-[acp] + NADPH <-> a cis-Δ7-tetradecenoyl-[acp] + NADP(+) in the intracellular. MNXR20967_i (EC 1.3.1.10), no gene assigned.
- 2 H(+) + L-3-oxoalaninate + NADPH <-> NADP(+) + L-serine in the intracellular. L-serine:NADP+ 3-oxidoreductase (EC 1.1.1.276), encoded by MetaCyc_GJNH_2072_MONOMER.
- H(+) + (S)-2-hydroxy-2-ethyl-3-oxobutanoate + NADPH <-> (2R,3R)-2,3-dihydroxy-3-methylpentanoate + NADP(+) in the intracellular. MNXR3146_i (EC 1.1.1.86), encoded by MetaCyc_GJNH_1270_MONOMER.
- (4S)-4-hydroxy-2,3,4,5-tetrahydro-(2S)-dipicolinate + NADPH + H(+) <-> (S)-2,3,4,5-tetrahydrodipicolinate(2-) + NADP(+) + H2O in the intracellular. RXN-14014, encoded by MetaCyc_GJNH_3892_MONOMER.
- H(+) + a cis-vaccen-2-enoyl-[acp] + NADPH <-> a cis-vaccenoyl-[acp] + NADP(+) in the intracellular. MNXR23894_i, no gene assigned.
- H(+) + cis-vaccenate + holo-[acyl-carrier protein] <-> a cis-vaccenoyl-[acp] + H2O in the intracellular. MNXR37890_i (EC 3.1.2.14), no gene assigned.
- a (1'-hydroxy-3',5'-dioxo-2'-(3''-oxobutanoyl)cyclohexyl)-3,5-dioxohexanethioate-[PKS-acp] + NADPH <-> a (1',5'-dihydroxy-3'-oxo-2'-(3''-oxobutanoyl)cyclohexyl)-3,5-dioxohexanethioate-[PKS-acp] + NADP(+) in the intracellular. MNXR24381_i (EC 1.3.1.-), encoded by MetaCyc_GJNH_87_MONOMER or MetaCyc_GJNH_3711_MONOMER.
- 2 H(+) + riboflavin + NADPH <-> H(+) + reduced riboflavin + NADP(+) in the intracellular. reduced-riboflavin:NADP+ oxidoreductase (EC 1.5.1.30, 1.5.1.41), encoded by MetaCyc_GJNH_1780_MONOMER or MetaCyc_GJNH_2848_MONOMER or MetaCyc_GJNH_3054_MONOMER.
- H(+) + NADPH + prostaglandin D2(1-) <-> prostaglandin F2alpha(1-) + NADP(+) in the intracellular. (5Z,13E)-(15S)-9alpha,11alpha,15-trihydroxyprosta-5,13-dienoate:NADP+ 11-oxidoreductase (EC 1.1.1.188), encoded by MetaCyc_GJNH_4231_MONOMER.
- H(+) + cobalt-precorrin-6A + NADPH <-> cobalt-precorrin-6B + NADP(+) in the intracellular. MNXR1262_i, no gene assigned.
- H(+) + S-adenosyl-L-homocysteine + cobalt-precorrin-7 <-> S-adenosyl-L-methionine + cobalt-precorrin-6B in the intracellular. MNXR17541_i (EC 2.1.1.-), encoded by MetaCyc_GJNH_3541_MONOMER.
- H(+) + biotin + 2 5'-deoxyadenosine + 2 L-methionine zwitterion + an unsulfurated sulfur acceptor <-> dethiobiotin(1-) + 2 S-adenosyl-L-methionine + S-sulfanyl-[acceptor] in the intracellular. MNXR49040_i (EC 2.8.1.6), encoded by MetaCyc_GJNH_4292_MONOMER.
- an L-cysteine desulfurase + S-sulfanyl-[acceptor] <-> an [L-cysteine desulfurase]-S-sulfanyl-L-cysteine + a sulfur acceptor in the intracellular. MNXR49618_i, encoded by MetaCyc_GJNH_2185_MONOMER or MetaCyc_GJNH_3152_MONOMER.
- AMP + an L-cysteine desulfurase + a thiocarboxy-adenylated-[ThiS-Protein] <-> an [L-cysteine desulfurase]-S-sulfanyl-L-cysteine + a carboxy-adenylated-[ThiS sulfur-carrier protein] in the intracellular. MNXR22265_i, no gene assigned.
- a carboxy-adenylated small subunit of molybdopterin synthase + an [L-cysteine desulfurase]-S-sulfanyl-L-cysteine <-> a thiocarboxylated small subunit of molybdopterin synthase + AMP + an L-cysteine desulfurase in the intracellular. MNXR22178_i (EC 2.8.1.11), no gene assigned.
- 2 a small subunit of molybdopterin synthase + molybdopterin(3-) <-> 2 a thiocarboxylated small subunit of molybdopterin synthase + precursor Z + H2O in the intracellular. MNXR63500_i (EC 2.8.1.12), no gene assigned.
- diphosphate(3-) + precursor Z <-> GTP in the intracellular. MNXR9544_i (EC 4.1.99.18), encoded by MetaCyc_GJNH_2571_MONOMER.
- L-cysteine zwitterion + an L-cysteine desulfurase <-> L-alanine zwitterion + an [L-cysteine desulfurase]-S-sulfanyl-L-cysteine in the intracellular. MNXR24160_i (EC 2.8.1.7), encoded by MetaCyc_GJNH_2185_MONOMER or MetaCyc_GJNH_3152_MONOMER.
- H(+) + a pimelyl-[acp] + L-alanine zwitterion <-> 8-amino-7-oxononanoic acid zwitterion + CO(2) + holo-[acyl-carrier protein] in the intracellular. MNXR37414_i (EC 2.3.1.47), encoded by MetaCyc_GJNH_154_MONOMER or MetaCyc_GJNH_4295_MONOMER.
- a cis-delta7-C26:1-[acp] + a malonyl-[acp] <-> a cis-delta9-3-oxo-C28:1-[acp] + CO(2) + holo-[acyl-carrier protein] in the intracellular. MNXR64033_i (EC 2.3.1.41), encoded by MetaCyc_GJNH_1095_MONOMER or MetaCyc_GJNH_1710_MONOMER or MetaCyc_GJNH_1913_MONOMER or MetaCyc_GJNH_1916_MONOMER or MetaCyc_GJNH_2900_MONOMER or MetaCyc_GJNH_2904_MONOMER.
- H(+) + a cis-delta9-3-oxo-C28:1-[acp] + NADPH <-> a cis-delta9-3-hydroxyC28:1-[acp] + NADP(+) in the intracellular. MNXR64035_i (EC 1.1.1.100), no gene assigned.
- a quinone + NADPH <-> NADP(+) + semiquinone in the intracellular. NADPH2:quinone oxidoreductase (EC 1.6.5.5), encoded by MetaCyc_GJNH_1520_MONOMER or MetaCyc_GJNH_2027_MONOMER or MetaCyc_GJNH_279_MONOMER or MetaCyc_GJNH_1062_MONOMER or MetaCyc_GJNH_1478_MONOMER or MetaCyc_GJNH_3442_MONOMER.
- H(+) + NADPH + S-formylglutathionate(1-) <-> S-(hydroxymethyl)glutathione(1-) + NADP(+) in the intracellular. S-(hydroxymethyl)glutathione:NADP+ oxidoreductase (EC 1.1.1.284), encoded by MetaCyc_GJNH_2435_MONOMER.
- H(+) + NADPH + 2,5-didehydro-D-gluconate <-> NADP(+) + 2-dehydro-D-gluconate in the intracellular. 2-dehydro-D-gluconate:NADP+ 2-oxidoreductase (EC 1.1.1.274), encoded by MetaCyc_GJNH_1660_MONOMER or MetaCyc_GJNH_1813_MONOMER.
- 3 H(+) + methyl-1,4-benzoquinone + NADPH <-> methyl-1,4-benzoquinol + NADP(+) in the intracellular. MNXR24265_i (EC 1.6.5.-), encoded by MetaCyc_GJNH_2374_MONOMER.
- 2 H2O + NADP(+) + L-1-piperideine-6-carboxylate <-> H(+) + L-2-aminoadipate + NADPH in the intracellular. MNXR62224_i (EC 1.2.1.31), encoded by MetaCyc_GJNH_3372_MONOMER.
- 2 H2O + L-1-piperideine-6-carboxylate + NAD(+) <-> H(+) + NADH(2-) + L-2-aminoadipate in the intracellular. MNXR23091_i (EC 1.2.1.-), encoded by MetaCyc_GJNH_3845_MONOMER.
- H(+) + NADH(2-) + a trans-octadec-2-enoyl-[acp] <-> a stearoyl-[acp] + NAD(+) in the intracellular. MNXR23934_i (EC 1.3.1.9), no gene assigned.
- H(+) + NADH(2-) + a trans hex-2-enoyl-[acp] <-> a hexanoyl-[acp] + NAD(+) in the intracellular. MNXR23949_i (EC 1.3.1.9), no gene assigned.
- H(+) + a hexanoyl-[acp] + malonyl-CoA <-> CoA + CO(2) + a 3-oxo-octanoyl-[acp] in the intracellular. MNXR63793_i (EC 2.3.1.41), encoded by MetaCyc_GJNH_1095_MONOMER or MetaCyc_GJNH_1710_MONOMER or MetaCyc_GJNH_1913_MONOMER or MetaCyc_GJNH_1916_MONOMER or MetaCyc_GJNH_2900_MONOMER or MetaCyc_GJNH_2904_MONOMER.
- CoA + 3-methyl-2-oxobutanoate + NAD(+) <-> NADH(2-) + CO(2) + isobutyryl-CoA in the intracellular. 3-methyl-2-oxobutanoate:NAD+ oxidoreductase (CoA-mehtylpropanoylating) (EC 1.2.1.25), no gene assigned.
- H(+) + oxalyl-CoA(5-) <-> CO(2) + formyl-CoA in the intracellular. MNXR62057_i (EC 4.1.1.8), encoded by MetaCyc_GJNH_2029_MONOMER.
- formate + oxalyl-CoA(5-) <-> oxalate(2-) + formyl-CoA in the intracellular. MNXR63855_i (EC 2.8.3.16), encoded by MetaCyc_GJNH_1199_MONOMER or MetaCyc_GJNH_2030_MONOMER or MetaCyc_GJNH_2032_MONOMER.
- 3 H(+) + L-threonate + oxalate(2-) <-> hydrogen peroxide + dehydroascorbate (bicyclic form) in the intracellular. MNXR22393_i, no gene assigned.
- H(+) + H2O + L-dehydroascorbate <-> dehydroascorbate (bicyclic form) in the intracellular. MNXR22392_i, no gene assigned.
- H(+) + 2,3-diketogulonate <-> dehydroascorbate (bicyclic form) in the intracellular. MNXR22391_i, no gene assigned.
- 3 H(+) + cyclic-2,3-O-oxalyl-L-threonate <-> dehydroascorbate (bicyclic form) in the intracellular. MNXR22397_i, no gene assigned.
- H(+) + a dodecanoyl-[acp] + malonyl-CoA <-> CoA + CO(2) + a 3-oxo-myristoyl-[acp] in the intracellular. MNXR63796_i (EC 2.3.1.41), encoded by MetaCyc_GJNH_1095_MONOMER or MetaCyc_GJNH_1710_MONOMER or MetaCyc_GJNH_1913_MONOMER or MetaCyc_GJNH_1916_MONOMER or MetaCyc_GJNH_2900_MONOMER or MetaCyc_GJNH_2904_MONOMER.
- (S)-3-methyl-2-oxovalerate + an [apo BCAA dehydrogenase E2 protein] N6-lipoyl-L-lysine <-> [lipoamide acyltransferase] N6-S-[2-methylbutanoyl]dihydrolipoyl-L-lysine + CO(2) in the intracellular. MNXR20554_i (EC 1.2.4.4), no gene assigned.
- 2-methylbutanoyl-CoA + an [apo BCAA dehydrogenase E2 protein] N6-dihydrolipoyl-L-lysine <-> [lipoamide acyltransferase] N6-S-[2-methylbutanoyl]dihydrolipoyl-L-lysine + CoA in the intracellular. MNXR37192_i (EC 2.3.1.168), no gene assigned.
- CoA + (S)-3-methyl-2-oxovalerate + NAD(+) <-> NADH(2-) + CO(2) + 2-methylbutanoyl-CoA in the intracellular. (S)-3-methyl-2-oxopentanoate:NAD+ 2-oxidoreductase (CoA-methylbutanoylating) (EC 1.2.1.-, 1.2.1.25), encoded by MetaCyc_GJNH_1765_MONOMER.
- a cis-delta15-C34:1-[acp] + a malonyl-[acp] <-> a cis-delta17-3-oxo-C36:1-[acp] + CO(2) + holo-[acyl-carrier protein] in the intracellular. MNXR64084_i (EC 2.3.1.41), encoded by MetaCyc_GJNH_1095_MONOMER or MetaCyc_GJNH_1710_MONOMER or MetaCyc_GJNH_1913_MONOMER or MetaCyc_GJNH_1916_MONOMER or MetaCyc_GJNH_2900_MONOMER or MetaCyc_GJNH_2904_MONOMER.
- H(+) + a cis-delta17-3-oxo-C36:1-[acp] + NADPH <-> a cis-delta17-3-hydroxyC36:1-[acp] + NADP(+) in the intracellular. MNXR64086_i (EC 1.1.1.100), encoded by MetaCyc_GJNH_92_MONOMER or MetaCyc_GJNH_105_MONOMER or MetaCyc_GJNH_305_MONOMER or MetaCyc_GJNH_363_MONOMER or MetaCyc_GJNH_606_MONOMER or MetaCyc_GJNH_672_MONOMER or MetaCyc_GJNH_1781_MONOMER or MetaCyc_GJNH_1915_MONOMER or MetaCyc_GJNH_1966_MONOMER or MetaCyc_GJNH_2104_MONOMER or MetaCyc_GJNH_2110_MONOMER or MetaCyc_GJNH_2113_MONOMER or MetaCyc_GJNH_2632_MONOMER or MetaCyc_GJNH_2812_MONOMER or MetaCyc_GJNH_2902_MONOMER or MetaCyc_GJNH_3018_MONOMER or MetaCyc_GJNH_3485_MONOMER or MetaCyc_GJNH_3720_MONOMER or MetaCyc_GJNH_3853_MONOMER.
- H(+) + NADPH + acetoacetyl-CoA <-> (R)-3-hydroxybutanoyl-CoA(4-) + NADP(+) in the intracellular. MNXR63284_i (EC 1.1.1.36), encoded by MetaCyc_GJNH_1787_MONOMER.
- H(+) + 2 ferric (2,3-dihydroxybenzoylserine)3 + NADPH <-> 2 Fe(2+) + NADP(+) + 2 (2,3-dihydroxybenzoylserine)3 in the intracellular. MNXR63963_i (EC 1.16.1.9), encoded by MetaCyc_GJNH_2308_MONOMER.
- H(+) + 2 H(+) + 2 Fe(2+) + sulfate <-> 2 Fe(3+) + H2O + HSO(3)(-) in the intracellular. MNXR20355_i, encoded by MetaCyc_GJNH_443_MONOMER.
- H(+) + 2 Fe(2+) + NAD(+) <-> NADH(2-) + 2 Fe(3+) in the intracellular. Fe2+:NAD+ oxidoreductase (EC 1.16.1.2, 1.16.1.7), encoded by MetaCyc_GJNH_2308_MONOMER.
- 2 Fe(2+) + 2 dioxygen <-> 2 Fe(3+) + 2 superoxide in the intracellular. MNXR22215_i, no gene assigned.
- H(+) + Fe(2+) + hydrogen peroxide <-> Fe(3+) + H2O + hydroxyl in the intracellular. MNXR62621_i, no gene assigned.
- H(+) + 8-oxo-dGTP <-> dGTP(3-) + hydroxyl in the intracellular. MNXR62372_i, no gene assigned.
- H(+) + 8-oxo-GTP <-> GTP + hydroxyl in the intracellular. MNXR62371_i, no gene assigned.
- H2O + dGTP(3-) + an oxidized flavodoxin <-> a reduced flavodoxin + GTP in the intracellular. MNXR24366_i, no gene assigned.
- a 7-hydroxy-long-chain acyl-[acp]: + a reduced flavodoxin + dioxygen <-> a 7,8-dihydroxy-long-chain acyl-[acp]: + an oxidized flavodoxin + H2O in the intracellular. RXN-13836, no gene assigned.
- acyl-[acyl-carrier protein] + a reduced flavodoxin + dioxygen <-> a 7-hydroxy-long-chain acyl-[acp]: + an oxidized flavodoxin + H2O in the intracellular. RXN-13835, no gene assigned.
- H2O + dATP + an oxidized flavodoxin <-> ATP + a reduced flavodoxin in the intracellular. MNXR24365_i, no gene assigned.
- H(+) + an oxidized flavodoxin + NADPH <-> a reduced flavodoxin + NADP(+) in the intracellular. MNXR20356_i (EC 1.18.1.2), encoded by MetaCyc_GJNH_2406_MONOMER.
- H2O + dCTP(3-) + an oxidized flavodoxin <-> a reduced flavodoxin + CTP(3-) in the intracellular. MNXR24363_i, no gene assigned.
- H2O + an oxidized flavodoxin + dUTP(3-) <-> UTP (3-) + a reduced flavodoxin in the intracellular. MNXR24364_i, no gene assigned.
- diphosphate(3-) + a uridylylated PII protein <-> a PII protein + UTP (3-) in the intracellular. MNXR24870_i (EC 2.7.7.59), encoded by MetaCyc_GJNH_1336_MONOMER.
- H(+) + a 1,2-diacylglycerol-3-phosphate + CTP(3-) <-> diphosphate(3-) + a CDP-2,3,4-saturated-diacylglycerol in the intracellular. MNXR63932_i (EC 2.7.7.41), encoded by MetaCyc_GJNH_1343_MONOMER.
- H(+) + diphosphate(3-) + 3-decaprenyl-4-hydroxybenzoate <-> 4-hydroxybenzoate + all-trans-decaprenyl diphosphate in the intracellular. MNXR56197_i (EC 2.5.1.39), encoded by MetaCyc_GJNH_765_MONOMER.
- 4-hydroxybenzoate + a polyisoprenyl diphosphate <-> diphosphate(3-) + a 4-hydroxy-3-polyprenylbenzoate in the intracellular. MNXR21421_i (EC 2.5.1.39), encoded by MetaCyc_GJNH_765_MONOMER.
- 2 H(+) + a citrate lyase apo-[acyl-carrier protein] + 2'-(5''-triphosphoribosyl)-3'-dephospho-CoA <-> diphosphate(3-) + a citrate lyase holo-[acyl-carrier protein] in the intracellular. MNXR61616_i (EC 2.7.7.61), no gene assigned.
- acetate + ATP + a [citrate-lyase] (thiol form) <-> diphosphate(3-) + AMP + a [citrate-lyase] (acetyl form) in the intracellular. MNXR20224_i (EC 6.2.1.22), no gene assigned.
- S-acetylphosphopantotheine(2-) + a [citrate-lyase] (thiol form) <-> D-pantetheine 4'-phosphate + a [citrate-lyase] (acetyl form) in the intracellular. MNXR19391_i (EC 2.3.1.49), no gene assigned.
- 6 H2O + a [citrate-lyase] (acetyl form) <-> 6 acetate + a [citrate-lyase] (thiol form) in the intracellular. MNXR20227_i (EC 3.1.2.16), no gene assigned.
- spermidine(3+) + acetate <-> N(8)-acetylspermidinium(2+) + H2O in the intracellular. N8-acetylspermidine amidohydrolase (EC 3.5.1.48), encoded by MetaCyc_GJNH_3762_MONOMER.
- citrate + a [citrate-lyase] (acetyl form) <-> a [citrate-lyase] (citryl form) + acetate in the intracellular. MNXR20229_i (EC 2.8.3.10), encoded by MetaCyc_GJNH_1753_MONOMER.
- oxaloacetate + a [citrate-lyase] (acetyl form) <-> a [citrate-lyase] (citryl form) in the intracellular. MNXR20228_i (EC 4.1.3.34), encoded by MetaCyc_GJNH_1753_MONOMER.
- H2O + phenyl acetate <-> H(+) + acetate + phenol in the intracellular. phenyl acetate acetylhydrolase (EC 3.1.1.2), encoded by MetaCyc_GJNH_2448_MONOMER.
- H(+) + phenol + sulfate <-> aryl sulfate + H2O in the intracellular. aryl-sulfate sulfohydrolase (EC 3.1.6.1), encoded by MetaCyc_GJNH_42_MONOMER.
- H(+) + an aromatic aldehyde + NADPH <-> phenol + NADP(+) in the intracellular. MNXR61881_i (EC 1.1.1.91), encoded by MetaCyc_GJNH_1541_MONOMER or MetaCyc_GJNH_3130_MONOMER.
- H(+) + 3-oxo-fatty acyl-CoA(4-) + NADPH <-> NADP(+) + a (3R)-3-hydroxyacyl-CoA in the intracellular. MNXR62894_i (EC 1.1.1.36), encoded by MetaCyc_GJNH_1787_MONOMER.
- a (3R)-3-hydroxyacyl-CoA <-> a (3S)-3-hydroxyacyl-CoA in the intracellular. MNXR20609_i (EC 5.1.2.3), encoded by MetaCyc_GJNH_1218_MONOMER.
- H2O + a trans-2-enoyl-CoA <-> a (3S)-3-hydroxyacyl-CoA in the intracellular. MNXR20333_i (EC 4.2.1.17, 4.2.1.74), encoded by MetaCyc_GJNH_2013_MONOMER or MetaCyc_GJNH_535_MONOMER or MetaCyc_GJNH_537_MONOMER or MetaCyc_GJNH_551_MONOMER or MetaCyc_GJNH_552_MONOMER or MetaCyc_GJNH_709_MONOMER or MetaCyc_GJNH_2014_MONOMER or MetaCyc_GJNH_2761_MONOMER.
- H(+) + NADH(2-) + 3-oxo-fatty acyl-CoA(4-) <-> a (3S)-3-hydroxyacyl-CoA + NAD(+) in the intracellular. MNXR61444_i (EC 1.1.1.211, 1.1.1.35), encoded by MetaCyc_GJNH_3092_MONOMER.
- H(+) + NADH(2-) + a trans dodec-2-enoyl-[acp] <-> a dodecanoyl-[acp] + NAD(+) in the intracellular. MNXR23952_i (EC 1.3.1.9), no gene assigned.
- H(+) + NADH(2-) + a trans-2-enoyl-[acyl-carrier protein] <-> NAD(+) + acyl-[acyl-carrier protein] in the intracellular. acyl-[acyl-carrier-protein]:NAD+ oxidoreductase (EC 1.3.1.9), encoded by MetaCyc_GJNH_1470_MONOMER.
- CO(2) + a 3-oxoacyl-[acp] + holo-[acyl-carrier protein] <-> a malonyl-[acp] + acyl-[acyl-carrier protein] in the intracellular. MNXR61508_i (EC 2.3.1.41), encoded by MetaCyc_GJNH_1095_MONOMER or MetaCyc_GJNH_1710_MONOMER or MetaCyc_GJNH_1913_MONOMER or MetaCyc_GJNH_1916_MONOMER or MetaCyc_GJNH_2900_MONOMER or MetaCyc_GJNH_2904_MONOMER.
- a cis-delta17-C36:1-[acp] + a malonyl-[acp] <-> a cis-delta19-3-oxo-C38:1-[acp] + CO(2) + holo-[acyl-carrier protein] in the intracellular. MNXR64009_i (EC 2.3.1.41), encoded by MetaCyc_GJNH_1095_MONOMER or MetaCyc_GJNH_1710_MONOMER or MetaCyc_GJNH_1913_MONOMER or MetaCyc_GJNH_1916_MONOMER or MetaCyc_GJNH_2900_MONOMER or MetaCyc_GJNH_2904_MONOMER.
- H(+) + a cis-delta19-3-oxo-C38:1-[acp] + NADPH <-> a cis-delta19-3-hydroxyC38:1-[acp] + NADP(+) in the intracellular. MNXR64012_i (EC 1.1.1.100), no gene assigned.
- H(+) + 2 iron chelate + NADPH <-> 2 Fe(2+) + NADP(+) + 2 a siderophore in the intracellular. MNXR63954_i (EC 1.16.1.9), encoded by MetaCyc_GJNH_2308_MONOMER.
- H(+) + β-ketovaleryl-CoA + NADPH <-> (R)-3-hydroxyvaleryl-CoA + NADP(+) in the intracellular. MNXR62624_i (EC 1.1.1.36), no gene assigned.
- H(+) + aldehyde + NADPH <-> NADP(+) + a primary alcohol in the intracellular. primary_alcohol:NADP+ oxidoreductase (EC 1.1.1.2, 1.1.1.71), encoded by MetaCyc_GJNH_1521_MONOMER or MetaCyc_GJNH_2248_MONOMER.
- H2O + NAD(+) + a primary alcohol <-> H(+) + NADH(2-) + alkyl hydroperoxide in the intracellular. MNXR62107_i (EC 1.8.1.-), encoded by MetaCyc_GJNH_32_MONOMER.
- [protein]-disulfide + H2O + a primary alcohol <-> alkyl hydroperoxide + 2 peptidyl-cysteine in the intracellular. MNXR61450_i (EC 1.11.1.15), encoded by MetaCyc_GJNH_33_MONOMER or MetaCyc_GJNH_778_MONOMER or MetaCyc_GJNH_2482_MONOMER or MetaCyc_GJNH_3972_MONOMER.
- thioredoxin + alkyl hydroperoxide <-> thioredoxin disulfide + H2O + a primary alcohol in the intracellular. MNXR63926_i (EC 1.11.1.15), encoded by MetaCyc_GJNH_33_MONOMER or MetaCyc_GJNH_778_MONOMER or MetaCyc_GJNH_2482_MONOMER or MetaCyc_GJNH_3972_MONOMER.
- H2O + glycerol 1-phosphodiester <-> H(+) + sn-glycerol 3-phosphate(2-) + a primary alcohol in the intracellular. Glycerophosphodiester glycerophosphohydrolase (EC 3.1.4.46), encoded by MetaCyc_GJNH_1164_MONOMER or MetaCyc_GJNH_2106_MONOMER or MetaCyc_GJNH_2178_MONOMER or MetaCyc_GJNH_2820_MONOMER.
- a primary alcohol + 2 an oxidized cytochrome c550 <-> aldehyde + 2 a reduced cytochrome c550 in the intracellular. MNXR37387_i (EC 1.1.2.8), encoded by MetaCyc_GJNH_1521_MONOMER or MetaCyc_GJNH_2248_MONOMER.
- a primary alcohol + an oxidized azurin <-> aldehyde + a reduced azurin in the intracellular. alcohol:azurin oxidoreductase (EC 1.1.9.1), encoded by MetaCyc_GJNH_1521_MONOMER or MetaCyc_GJNH_2248_MONOMER.
- 2 an oxidized cytochrome cL + a primary alcohol <-> 2 a reduced cytochrome cL + aldehyde in the intracellular. MNXR37386_i (EC 1.1.2.7), encoded by MetaCyc_GJNH_1521_MONOMER or MetaCyc_GJNH_2248_MONOMER.
- halide + a primary alcohol <-> 1-haloalkanes + H2O in the intracellular. MNXR37148_i (EC 3.8.1.5), encoded by MetaCyc_GJNH_1667_MONOMER.
- a primary alcohol + phosphate <-> phosphate monoester (0) + H2O in the intracellular. phosphate-monoester phosphohydrolase (EC 3.1.3.1, 3.1.3.2), encoded by MetaCyc_GJNH_3925_MONOMER or MetaCyc_GJNH_3926_MONOMER or MetaCyc_GJNH_144_MONOMER or MetaCyc_GJNH_242_MONOMER or MetaCyc_GJNH_1919_MONOMER or MetaCyc_GJNH_2284_MONOMER.
- Ubiquinone-8 + sn-glycerol 3-phosphate(2-) <-> ubiquinol-8 + glycerone phosphate in the intracellular. MNXR55516_i (EC 1.1.5.3, 1.1.99.5), encoded by MetaCyc_GJNH_756_MONOMER.
- glycerone phosphate + an electron-transfer-related quinol <-> an electron-transfer-related quinone + sn-glycerol 3-phosphate(2-) in the intracellular. MNXR49865_i (EC 1.1.5.3), encoded by MetaCyc_GJNH_756_MONOMER.
- pyruvate + an electron-transfer-related quinol <-> an electron-transfer-related quinone + (R)-lactate in the intracellular. MNXR49244_i (EC 1.1.5.-), no gene assigned.
- 2 H(+) + 2 a reduced c-type cytochrome + pyruvate <-> 2 ferricytochrome c + (R)-lactate in the intracellular. MNXR61920_i (EC 1.1.2.4), encoded by MetaCyc_GJNH_49_MONOMER or MetaCyc_GJNH_743_MONOMER or MetaCyc_GJNH_2939_MONOMER or MetaCyc_GJNH_3843_MONOMER.
- 2 H2O + 2 ferricytochrome c <-> 2 a reduced c-type cytochrome + hydrogen peroxide in the intracellular. MNXR61915_i (EC 1.11.1.5), encoded by MetaCyc_GJNH_143_MONOMER.
- H2O + 2 ferricytochrome c + HSO(3)(-) <-> 2 a reduced c-type cytochrome + sulfate in the intracellular. MNXR64192_i (EC 1.8.2.1), encoded by MetaCyc_GJNH_443_MONOMER.
- H2O + 2 ferricytochrome c + hydroxylamine <-> 5 H(+) + nitrite + 2 a reduced c-type cytochrome in the intracellular. MNXR61976_i (EC 1.7.2.-), no gene assigned.
- a reduced c-type cytochrome + an oxidized cytochrome c554 <-> a reduced cytochrome c554 + ferricytochrome c in the intracellular. MNXR63084_i, no gene assigned.
- 3 H(+) + a reduced c-type cytochrome + nitric oxide <-> ferricytochrome c + hydroxylamine in the intracellular. MNXR63083_i (EC 1.7.2.-), no gene assigned.
- H2O + nitric oxide + ferricytochrome c <-> 2 H(+) + nitrite + a reduced c-type cytochrome in the intracellular. MNXR62051_i (EC 1.7.2.1), no gene assigned.